# Valine, leucine and isoleucine degradation - Phycicoccus endophyticus
KEGG pathway pei00280
Organism: Phycicoccus endophyticus (Prokaryotes > Bacteria > Actinomycetota > Phycicoccus)
Projected from a reference pathway through KEGG orthologs, so not all of it need apply to this organism.
Class: Metabolism > Amino acid metabolism

## Propanoyl-CoA metabolism, propanoyl-CoA => succinyl-CoA (module M00741, complete in this genome)
1. Propanoyl-CoA => (S)-Methylmalonyl-CoA. ATP + Propanoyl-CoA + HCO3- <=> ADP + Orthophosphate + (S)-Methylmalonyl-CoA (R01859, EC 6.4.1.3). Catalysed by propionyl-CoA carboxylase beta subunit: H9L10_02500; acetyl-CoA/propionyl-CoA/long-chain acyl-CoA carboxylase, biotin carboxylase, biotin carboxyl carrier protein: H9L10_02425; propionyl-CoA/long-chain acyl-CoA carboxylase carboxyl transferase subunit: H9L10_02550; acyl-CoA carboxylase epsilon subunit: H9L10_02545.
2. (S)-Methylmalonyl-CoA <=> (R)-Methylmalonyl-CoA. (R)-Methylmalonyl-CoA <=> (S)-Methylmalonyl-CoA (R02765, EC 5.1.99.1). Catalysed by methylmalonyl-CoA/ethylmalonyl-CoA epimerase: mce (H9L10_08630).
3. (R)-Methylmalonyl-CoA <=> Succinyl-CoA (R00833, EC 5.4.99.2). Catalysed by methylmalonyl-CoA mutase: scpA (H9L10_09930), H9L10_09935.

## Leucine degradation, leucine => acetoacetate + acetyl-CoA (module M00036, partly present)
1. L-Leucine <=> 4-Methyl-2-oxopentanoate. L-Leucine + 2-Oxoglutarate <=> 4-Methyl-2-oxopentanoate + L-Glutamate (R01090, EC 2.6.1.42). Catalysed by branched-chain amino acid aminotransferase: H9L10_06410, H9L10_08370.
2. 4-Methyl-2-oxopentanoate + Enzyme N6-(lipoyl)lysine => [Dihydrolipoyllysine-residue (2-methylpropanoyl)transferase] S-(3-methylbutanoyl)dihydrolipoyllysine. 4-Methyl-2-oxopentanoate + Thiamin diphosphate <=> 3-Methyl-1-hydroxybutyl-ThPP + CO2 (R07601, EC 1.2.4.4). Catalysed by 2-oxoisovalerate dehydrogenase E1 component subunit alpha: pdhA (H9L10_14720); 2-oxoisovalerate dehydrogenase E1 component subunit beta: H9L10_14725. Then: 3-Methyl-1-hydroxybutyl-ThPP + Enzyme N6-(lipoyl)lysine <=> [Dihydrolipoyllysine-residue (2-methylpropanoyl)transferase] S-(3-methylbutanoyl)dihydrolipoyllysine + Thiamin diphosphate (R07602, EC 1.2.4.4). Catalysed by 2-oxoisovalerate dehydrogenase E1 component subunit alpha: pdhA; 2-oxoisovalerate dehydrogenase E1 component subunit beta: H9L10_14725.
3. [Dihydrolipoyllysine-residue (2-methylpropanoyl)transferase] S-(3-methylbutanoyl)dihydrolipoyllysine => 3-Methylbutanoyl-CoA + Enzyme N6-(dihydrolipoyl)lysine. 3-Methylbutanoyl-CoA + Enzyme N6-(dihydrolipoyl)lysine <=> CoA + [Dihydrolipoyllysine-residue (2-methylpropanoyl)transferase] S-(3-methylbutanoyl)dihydrolipoyllysine (R04097, EC 2.3.1.168). Catalysed by 2-oxoisovalerate dehydrogenase E2 component (dihydrolipoyl transacylase): H9L10_14730.
4. Enzyme N6-(dihydrolipoyl)lysine => Enzyme N6-(lipoyl)lysine. Enzyme N6-(dihydrolipoyl)lysine + NAD+ <=> Enzyme N6-(lipoyl)lysine + NADH + H+ (R07618, EC 1.8.1.4). Catalysed by dihydrolipoyl dehydrogenase: lpdA (H9L10_07055).
5. From the product of step 3: 3-Methylbutanoyl-CoA => 3-Methylcrotonyl-CoA. 3-Methylbutanoyl-CoA + FAD <=> 3-Methylcrotonyl-CoA + FADH2 (R04095, EC 1.3.8.7). Catalysed by acyl-CoA dehydrogenase: H9L10_13950.
6. 3-Methylcrotonyl-CoA => 3-Methylglutaconyl-CoA. Reaction R04138. No gene is listed for this step.
7. 3-Methylglutaconyl-CoA <=> (S)-3-Hydroxy-3-methylglutaryl-CoA. Reaction R02085. No gene is listed for this step.
8. (S)-3-Hydroxy-3-methylglutaryl-CoA => Acetoacetate. (S)-3-Hydroxy-3-methylglutaryl-CoA <=> Acetyl-CoA + Acetoacetate (R01360, EC 4.1.3.4). Catalysed by hydroxymethylglutaryl-CoA lyase: H9L10_00790, H9L10_10980.

## Further reactions
3-Methyl-2-oxobutanoic acid + Thiamin diphosphate => 2-Methyl-1-hydroxypropyl-ThPP. 3-Methyl-2-oxobutanoic acid + Thiamin diphosphate <=> 2-Methyl-1-hydroxypropyl-ThPP + CO2 (R07599, EC 1.2.4.4). Catalysed by 2-oxoisovalerate dehydrogenase E1 component subunit alpha: pdhA; 2-oxoisovalerate dehydrogenase E1 component subunit beta: H9L10_14725.
2-Methyl-1-hydroxypropyl-ThPP + Enzyme N6-(lipoyl)lysine <=> [Dihydrolipoyllysine-residue (2-methylpropanoyl)transferase] S-(2-methylpropanoyl)dihydrolipoyllysine + Thiamin diphosphate (R07600, EC 1.2.4.4). Catalysed by 2-oxoisovalerate dehydrogenase E1 component subunit alpha: pdhA; 2-oxoisovalerate dehydrogenase E1 component subunit beta: H9L10_14725.
(S)-3-Methyl-2-oxopentanoic acid + Thiamin diphosphate => 2-Methyl-1-hydroxybutyl-ThPP. (S)-3-Methyl-2-oxopentanoic acid + Thiamin diphosphate <=> 2-Methyl-1-hydroxybutyl-ThPP + CO2 (R07603, EC 1.2.4.4). Catalysed by 2-oxoisovalerate dehydrogenase E1 component subunit alpha: pdhA; 2-oxoisovalerate dehydrogenase E1 component subunit beta: H9L10_14725.
Enzyme N6-(lipoyl)lysine + 2-Methyl-1-hydroxybutyl-ThPP => [Dihydrolipoyllysine-residue (2-methylpropanoyl)transferase] S-(2-methylbutanoyl)dihydrolipoyllysine + Thiamin diphosphate. 2-Methyl-1-hydroxybutyl-ThPP + Enzyme N6-(lipoyl)lysine <=> [Dihydrolipoyllysine-residue (2-methylpropanoyl)transferase] S-(2-methylbutanoyl)dihydrolipoyllysine + Thiamin diphosphate (R07604, EC 1.2.4.4). Catalysed by 2-oxoisovalerate dehydrogenase E1 component subunit alpha: pdhA; 2-oxoisovalerate dehydrogenase E1 component subunit beta: H9L10_14725.
[Dihydrolipoyllysine-residue (2-methylpropanoyl)transferase] S-(2-methylbutanoyl)dihydrolipoyllysine => (S)-2-Methylbutanoyl-CoA + Enzyme N6-(dihydrolipoyl)lysine. (S)-2-Methylbutanoyl-CoA + Enzyme N6-(dihydrolipoyl)lysine <=> CoA + [Dihydrolipoyllysine-residue (2-methylpropanoyl)transferase] S-(2-methylbutanoyl)dihydrolipoyllysine (R03174, EC 2.3.1.168). Catalysed by 2-oxoisovalerate dehydrogenase E2 component (dihydrolipoyl transacylase): H9L10_14730.
(S)-2-Methylbutanoyl-CoA => 2-Methylbut-2-enoyl-CoA. (S)-2-Methylbutanoyl-CoA + Acceptor <=> 2-Methylbut-2-enoyl-CoA + Reduced acceptor (R03172, EC 1.3.8.5, 1.3.8.7). Catalysed by acyl-CoA dehydrogenase: H9L10_13950; short-chain 2-methylacyl-CoA dehydrogenase: H9L10_02495.
2-Methylbut-2-enoyl-CoA => (2S,3S)-3-Hydroxy-2-methylbutanoyl-CoA. (2S,3S)-3-Hydroxy-2-methylbutanoyl-CoA <=> 2-Methylbut-2-enoyl-CoA + H2O (R04204, EC 4.2.1.17). Catalysed by enoyl-CoA hydratase: H9L10_08505.
2-Methylacetoacetyl-CoA => Propanoyl-CoA + Acetyl-CoA. Propanoyl-CoA + Acetyl-CoA <=> CoA + 2-Methylacetoacetyl-CoA (R00927, EC 2.3.1.16). Catalysed by acetyl-CoA acyltransferase: H9L10_06585.
Acetyl-CoA <=> Acetoacetyl-CoA. 2 Acetyl-CoA <=> CoA + Acetoacetyl-CoA (R00238, EC 2.3.1.16, 2.3.1.9). Catalysed by acetyl-CoA C-acetyltransferase: H9L10_01525, H9L10_06380, H9L10_08625; acetyl-CoA acyltransferase: H9L10_06585.
[Dihydrolipoyllysine-residue (2-methylpropanoyl)transferase] S-(2-methylpropanoyl)dihydrolipoyllysine => 2-Methylpropanoyl-CoA + Enzyme N6-(dihydrolipoyl)lysine. 2-Methylpropanoyl-CoA + Enzyme N6-(dihydrolipoyl)lysine <=> CoA + [Dihydrolipoyllysine-residue (2-methylpropanoyl)transferase] S-(2-methylpropanoyl)dihydrolipoyllysine (R02662, EC 2.3.1.168). Catalysed by 2-oxoisovalerate dehydrogenase E2 component (dihydrolipoyl transacylase): H9L10_14730.
2-Methylpropanoyl-CoA => 2-Methylprop-2-enoyl-CoA. 2-Methylpropanoyl-CoA + Acceptor <=> 2-Methylprop-2-enoyl-CoA + Reduced acceptor (R02661, EC 1.3.8.5, 1.3.8.7). Catalysed by acyl-CoA dehydrogenase: H9L10_13950; short-chain 2-methylacyl-CoA dehydrogenase: H9L10_02495.
2-Methylprop-2-enoyl-CoA => (S)-3-Hydroxyisobutyryl-CoA. 2-Methylprop-2-enoyl-CoA + H2O <=> (S)-3-Hydroxyisobutyryl-CoA (R04224, EC 4.2.1.17). Catalysed by enoyl-CoA hydratase: H9L10_08505.
(S)-3-Hydroxyisobutyrate <=> (S)-Methylmalonate semialdehyde. (S)-3-Hydroxyisobutyrate + NAD+ <=> (S)-Methylmalonate semialdehyde + NADH + H+ (R05066, EC 1.1.1.31). Catalysed by 3-hydroxyisobutyrate dehydrogenase: H9L10_10330, H9L10_10340.
(S)-Methylmalonate semialdehyde => Methylmalonate. (S)-Methylmalonate semialdehyde + NAD+ + H2O <=> Methylmalonate + NADH + H+ (R03869, EC 1.2.1.3). Catalysed by aldehyde dehydrogenase (NAD+): H9L10_02375.
3-Methylcrotonyl-CoA <=> 3-Hydroxyisovaleryl-CoA. 3-Hydroxyisovaleryl-CoA <=> 3-Methylcrotonyl-CoA + H2O (R04137, EC 4.2.1.17). Catalysed by enoyl-CoA hydratase: H9L10_08505.
Acetoacetate <=> Acetoacetyl-CoA. Succinyl-CoA + Acetoacetate <=> Succinate + Acetoacetyl-CoA (R00410, EC 2.8.3.5). Catalysed by 3-oxoacid CoA-transferase subunit A: H9L10_02695; 3-oxoacid CoA-transferase subunit B: H9L10_02690.
L-Valine <=> 3-Methyl-2-oxobutanoic acid. L-Valine + 2-Oxoglutarate <=> 3-Methyl-2-oxobutanoic acid + L-Glutamate (R01214, EC 2.6.1.42). Catalysed by branched-chain amino acid aminotransferase: H9L10_06410, H9L10_08370.
L-Valine <=> 3-Methyl-2-oxobutanoic acid. L-Valine + H2O + NAD+ <=> 3-Methyl-2-oxobutanoic acid + Ammonia + NADH + H+ (R01434, EC 1.4.1.23). Catalysed by valine dehydrogenase (NAD+): H9L10_15330.
2-Methyl-3-oxopropanoate => Propanoyl-CoA. 2-Methyl-3-oxopropanoate + CoA + NAD+ <=> Propanoyl-CoA + CO2 + NADH + H+ (R00922, EC 1.2.1.27). Catalysed by malonate-semialdehyde dehydrogenase (acetylating) / methylmalonate-semialdehyde dehydrogenase: H9L10_13260.
L-Isoleucine <=> (S)-3-Methyl-2-oxopentanoic acid. L-Isoleucine + 2-Oxoglutarate <=> (S)-3-Methyl-2-oxopentanoic acid + L-Glutamate (R02199, EC 2.6.1.42). Catalysed by branched-chain amino acid aminotransferase: H9L10_06410, H9L10_08370.
L-3-Aminoisobutanoate <=> (S)-Methylmalonate semialdehyde. L-3-Aminoisobutanoate + 2-Oxoglutarate <=> (S)-Methylmalonate semialdehyde + L-Glutamate (R04188, EC 2.6.1.22). Catalysed by 4-aminobutyrate aminotransferase / (S)-3-amino-2-methylpropionate transaminase / 5-aminovalerate transaminase: gabT (H9L10_00615).

## Modules complete in this genome
Propanoyl-CoA metabolism, propanoyl-CoA => succinyl-CoA (M00741)
